# Nutrient uptake > phosphorus assimilation > phosphate homeostasis

Organism: Acer truncatum
Source: MapMan bin assignment (PLAZA 5.0)

Nutrient uptake > phosphorus assimilation > phosphate homeostasis > E2 ubiquitin-conjugating protein (PHO2) (2):
- Atru.chr5.3379
- Atru.chr10.1876

Nutrient uptake > phosphorus assimilation > phosphate homeostasis > E3 ubiquitin ligase (NLA) (3):
- Atru.chr5.1159
- Atru.chr5.1160
- Atru.chr8.1260

Identifier: 25.3.3
Parent bin: Nutrient uptake > phosphorus assimilation
Child terms with annotated genes: Nutrient uptake > phosphorus assimilation > phosphate homeostasis > E2 ubiquitin-conjugating protein (PHO2) (2); Nutrient uptake > phosphorus assimilation > phosphate homeostasis > E3 ubiquitin ligase (NLA) (3)
